Lipoprotein biosynthesis (signal peptide cleavage) in Psychroflexus gondwanensis ACAM 44

Class: Protein modification. Proteins placed by automatic annotation (unreviewed entries).

Other members. Genes: lspA (pgond44_08642, N1WYW9)
